# Sulfur metabolism - Erwinia persicina
KEGG pathway epe00920
Organism: Erwinia persicina (Prokaryotes > Bacteria > Enterobacteria > Erwinia)
Derived from the reference map by orthology, which does not show that the pathway is active here.
Class: Metabolism > Energy metabolism

Sulfur is an essential element for life and the metabolism of organic sulfur compounds plays an important role in the global sulfur cycle. Sulfur occurs in various oxidation states ranging from +6 in sulfate to -2 in sulfide (H2S). Sulfate reduction can occur in both an energy consuming assimilatory pathway and an energy producing dissimilatory pathway. The assimilatory pathway, which is found in a wide range of organisms, produces reduced sulfur compounds for the biosynthesis of S-containing amino acids and does not lead to direct excretion of sulfide. In the dissimilatory pathway, which is restricted to obligatory anaerobic bacterial and archaeal lineages, sulfate (or sulfur) is the terminal electron acceptor of the respiratory chain producing large quantities of inorganic sulfide. Both pathways start from the activation of sulfate by reaction with ATP to form adenylyl sulfate (APS). In the assimilatory pathway APS is converted to 3'-phosphoadenylyl sulfate (PAPS) and then reduced to sulfite, and sulfite is further reduced to sulfide by the assimilatory sulfite reductase. In the dissimilatory pathway APS is directly reduced to sulfite, and sulfite is further reduced to sulfide by the dissimilatory sulfite reductase. The capacity for oxidation of sulfur is quite widespread among bacteria and archaea, comprising phototrophs and chemolithoautotrophs. The SOX (sulfur-oxidation) system is a well-known sulfur oxidation pathway and is found in both photosynthetic and non-photosynthetic sulfur-oxidizing bacteria. Green sulfur bacteria and purple sulfur bacteria carry out anoxygenic photosynthesis with reduced sulfur compounds such as sulfide and elemental sulfur, as well as thiosulfate (in some species with the SOX system), as the electron donor for photoautotrophic growth. In some chemolithoautotrophic sulfur oxidizers (such as Thiobacillus denitrificans), it has been suggested that dissimilatory sulfur reduction enzymes operate in the reverse direction, forming a sulfur oxidation pathway from sulfite to APS and then to sulfate.

[Assimilatory sulfate reduction, sulfate => H2S (module M00176, complete in this genome)]
1) Sulfate <=> Adenylyl sulfate. ATP + Sulfate <=> Diphosphate + Adenylyl sulfate (R00529, EC 2.7.7.4). Catalysed by sulfate adenylyltransferase subunit 1: CI789_00635; sulfate adenylyltransferase subunit 2: CI789_00630.
2) Adenylyl sulfate => 3'-Phosphoadenylyl sulfate. ATP + Adenylyl sulfate <=> ADP + 3'-Phosphoadenylyl sulfate (R00509, EC 2.7.1.25). Catalysed by adenylylsulfate kinase: cysC (CI789_00640).
3) 3'-Phosphoadenylyl sulfate => Sulfite. Thioredoxin + 3'-Phosphoadenylyl sulfate <=> Thioredoxin disulfide + Sulfite + Adenosine 3',5'-bisphosphate (R02021, EC 1.8.4.8). Catalysed by phosphoadenosine phosphosulfate reductase: CI789_00605.
4) Sulfite <=> Hydrogen sulfide. Hydrogen sulfide + 3 NADP+ + 3 H2O <=> Sulfite + 3 NADPH + 3 H+ (R00858, EC 1.8.1.2). Catalysed by sulfite reductase (NADPH) flavoprotein alpha-component: CI789_20940, CI789_00595; sulfite reductase (NADPH) hemoprotein beta-component: cysI (CI789_00600).

[Cysteine biosynthesis, serine => cysteine (module M00021, complete in this genome)]
1) L-Serine => O-Acetyl-L-serine. L-Serine + Acetyl-CoA <=> O-Acetyl-L-serine + CoA (R00586, EC 2.3.1.30). Catalysed by serine O-acetyltransferase: CI789_18155.
2) O-Acetyl-L-serine + Hydrogen sulfide => L-Cysteine. O-Acetyl-L-serine + Hydrogen sulfide <=> L-Cysteine + Acetate (R00897, EC 2.5.1.47). Catalysed by cysteine synthase: CI789_04605, cysK (CI789_02005).

[Further reactions]
- 3'-Phosphoadenylyl sulfate => Adenylyl sulfate. 3'-Phosphoadenylyl sulfate + H2O <=> Adenylyl sulfate + Orthophosphate (R00508, EC 3.1.3.7). Catalysed by 3'(2'), 5'-bisphosphate nucleotidase: CI789_16035.
- O-Succinyl-L-homoserine + Hydrogen sulfide => Succinate + L-Homocysteine. O-Succinyl-L-homoserine + Hydrogen sulfide <=> L-Homocysteine + Succinate (R01288, EC 2.5.1.48). Catalysed by cystathionine gamma-synthase: CI789_17955.
- Thiosulfate => Sulfite. Thiosulfate + Cyanide ion <=> Sulfite + Thiocyanate (R01931, EC 2.8.1.1). Catalysed by thiosulfate/3-mercaptopyruvate sulfurtransferase: CI789_01460; thiosulfate sulfurtransferase: CI789_20110.
- L-Homoserine => O-Succinyl-L-homoserine. Succinyl-CoA + L-Homoserine <=> CoA + O-Succinyl-L-homoserine (R01777, EC 2.3.1.46). Catalysed by homoserine O-succinyltransferase/O-acetyltransferase: CI789_17215.
- Taurine => Sulfite. Taurine + 2-Oxoglutarate + Oxygen <=> Sulfite + Aminoacetaldehyde + Succinate + CO2 (R05320, EC 1.14.11.17). Catalysed by taurine dioxygenase: CI789_20375.
- Alkanesulfonate => Sulfite. Alkanesulfonate + Reduced FMN + Oxygen <=> Aldehyde + FMN + Sulfite + H2O (R07210, EC 1.14.14.5). Catalysed by FMN reductase: CI789_10990; alkanesulfonate monooxygenase: ssuD (CI789_08350), ssuD (CI789_11000).
- Dimethyl sulfone => Methanesulfonic acid. Dimethyl sulfone + 2 Reduced FMN + 2 Oxygen <=> Methanesulfonic acid + Formaldehyde + 2 FMN + 2 H2O (R10203, EC 1.14.14.35). Catalysed by dimethylsulfone monooxygenase: sfnG (CI789_08345).
- Methanesulfonic acid => Sulfite. Methanesulfonic acid + Reduced FMN + Oxygen <=> FMN + Sulfite + H2O + Formaldehyde (R10206, EC 1.14.14.34, 1.14.14.5). Catalysed by FMN reductase: CI789_10990; alkanesulfonate monooxygenase: ssuD.

[Other genes on the map]
- CI789_01945: sulfate ABC transporter substrate-binding protein [K02048]
- CI789_18120: sulfate ABC transporter substrate-binding protein [K23163]
- cysT (CI789_01950): sulfate/thiosulfate ABC transporter permease CysT [K02046]
- cysW (CI789_01955): sulfate ABC transporter permease subunit CysW [K02047]
- CI789_01960: sulfate/thiosulfate ABC transporter ATP-binding protein CysA [K02045; EC 7.3.2.3]
- CI789_20360: taurine ABC transporter substrate-binding protein [K15551]
- CI789_20370: taurine transporter subunit [K15552]
- tauB (CI789_20365): taurine transporter ATP-binding subunit [K10831; EC 7.6.2.7]
- CI789_08205: hypothetical protein [K15553]
- CI789_07635: sulfonate ABC transporter substrate-binding protein [K15553]
- CI789_10995: aliphatic sulfonate ABC transporter substrate-binding protein [K15553]
- ssuC (CI789_11005): alkanesulfonate transporter permease subunit [K15554]
- CI789_11010: aliphatic sulfonates ABC transporter ATP-binding protein [K15555; EC 7.6.2.14]

[Compounds on the reference map, across all species]
Acetate; Succinate; 3'-Phosphoadenylyl sulfate; Adenosine 3',5'-bisphosphate; Sulfate; L-Serine; Acetaldehyde; Sulfur; Sulfite; L-Cysteine; L-Homocysteine; Adenylyl sulfate; Taurine; L-Homoserine; Hydrogen sulfide; Thiosulfate; Methanethiol; Dimethyl sulfide; O-Acetyl-L-serine; O-Succinyl-L-homoserine; Trithionate; Tetrathionate; 2-(Methylthio)ethanesulfonate; S,S-Dimethyl-beta-propiothetin; 3-(Methylthio)propanoate; Dimethyl sulfone; Dimethyl sulfoxide; Methanesulfonic acid; Alkanesulfonate; S-Sulfanylglutathione; Polysulfide; 3-(Methylthio)propanoyl-CoA; 3-(Methylthio)acryloyl-CoA; Protein-trisulfide

[Modules complete in this genome]
- Cysteine biosynthesis, serine => cysteine (M00021)
- Assimilatory sulfate reduction, sulfate => H2S (M00176)

[Related pathways]
- Glycine, serine and threonine metabolism; Cysteine and methionine metabolism; Methane metabolism
